Vitamin digestion and absorption - Prunus mume (Japanese apricot)
KEGG pathway pmum04977
Organism: Prunus mume (Japanese apricot) (Eukaryotes > Plants > Eudicots > Rose family)
Genes are placed on KEGG's reference pathway by orthology. The organism may not use every step.
Class: Organismal Systems > Digestive system

Genes:
103341954: LIMR family protein At5g01460 [K14617]
103335025: LOW QUALITY PROTEIN: nucleobase-ascorbate transporter 11 [K14611]
